One subsystem of Path2Models BMID000000142614, a genome-scale metabolic model of Cryptococcus gattii serotype B (strain WM276 / ATCC MYA-4071): 3 reactions and 4 genes.
The model assigns no subsystems; reactions are grouped by the KEGG pathway of their KEGG reaction, so a group may be only a fragment of its pathway. Arrows are two-way because the pipeline did not curate directions.

reaction | equation | compartment | EC | gene rule | PMID
MNXR48822_i | Dolichyl phosphate D-mannose + Protein serine ⇌ MNXM7893 + Dolichyl phosphate | intracellular | 2.4.1.109 | CGB_D3470W or CGB_I0310C or CGB_I2570W | -
MNXR61090_i | GDP(2-) + MNXM9253 ⇌ MNXM7893 + GDP-alpha-D-mannose | intracellular | 2.4.1.- | CGB_A3140W | -
MNXR61091_i | GDP-alpha-D-mannose + MNXM9253 ⇌ GDP(2-) + MNXM9337 | intracellular | 2.4.1.- | CGB_A3140W | -

Genes: CGB_A3140W, CGB_D3470W, CGB_I0310C, CGB_I2570W

Subsystem: Other types of O-glycan biosynthesis